MapMan bin: RNA processing > organelle machinery > RNA modification > C-to-U RNA editing > PPR-type RNA editing factor activities > RNA editing factor (MEF21)
Species: Tarenaya hassleriana
Database: MapMan bin assignment (PLAZA 5.0)
Identifier: 16.11.3.3.4.16
Parent bin: RNA processing > organelle machinery > RNA modification > C-to-U RNA editing > PPR-type RNA editing factor activities

Genes assigned to this bin (1):
- THA.LOC104815050
